Organism: Sphingopyxis italica. Proteins placed by automatic annotation (unreviewed entries).

Sub-pathway: isocitrate from oxaloacetate
Step 1 of 2: citrate synthase (unknown stereospecificity) (EC 2.3.3.16); citrate (Si)-synthase (EC 2.3.3.1). Genes: GGR90_001579 (A0A7X6B8K9)
  oxaloacetate + acetyl-CoA + H2O = citrate + CoA + H(+) [RHEA:16845]
Step 2 of 2: aconitate hydratase (EC 4.2.1.3); 2-methylisocitrate dehydratase (EC 4.2.1.99). Genes: GGR90_003382 (A0A7X5XTS3)
  citrate = D-threo-isocitrate [RHEA:10336]
  (2S,3R)-3-hydroxybutane-1,2,3-tricarboxylate = 2-methyl-cis-aconitate + H2O [RHEA:17941]

Sub-pathway: succinate from succinyl-CoA (ligase route)
Step 1 of 1: succinate--CoA ligase (ADP-forming) (EC 6.2.1.5); succinate--CoA ligase (GDP-forming) (EC 6.2.1.4). Genes: sucD (GGR90_002663, A0A7X6B9M9)
  succinate + ATP + CoA = succinyl-CoA + ADP + phosphate [RHEA:17661]
  GTP + succinate + CoA = succinyl-CoA + GDP + phosphate [RHEA:22120]
Step 1 of 1: succinate--CoA ligase (ADP-forming) (EC 6.2.1.5); succinate--CoA ligase (GDP-forming) (EC 6.2.1.4); malate--CoA ligase (EC 6.2.1.9). Genes: sucC (GGR90_003291, A0A7X5XTM8)
  succinate + ATP + CoA = succinyl-CoA + ADP + phosphate [RHEA:17661]
  GTP + succinate + CoA = succinyl-CoA + GDP + phosphate [RHEA:22120]
  (S)-malate + ATP + CoA = (S)-malyl-CoA + ADP + phosphate [RHEA:26193]

Sub-pathway: fumarate from succinate (eukaryal route)
Step 1 of 1: succinate dehydrogenase (EC 1.3.5.1). Genes: GGR90_002669 (A0A7X5XSG0), GGR90_003176 (A0A7X5XU27)
  a quinone + succinate = fumarate + a quinol [RHEA:40523]

Sub-pathway: (S)-malate from fumarate
Step 1 of 1: fumarate hydratase (EC 4.2.1.2). Genes: fumC (GGR90_000794, A0A7X5XRK6)
  (S)-malate = fumarate + H2O [RHEA:12460]

Not placed at a step:
Other members. Genes: GGR90_003175 (A0A7X5XU10)

Pathway: tricarboxylic acid cycle (carbohydrate metabolism) in Sphingopyxis italica.
